Protein modification > phosphorylation > TKL protein kinase superfamily > receptor-like protein kinase (RLCK-II)
Oropetium thomaeum, MapMan bin assignment (PLAZA 5.0)

Identifier: 18.4.1.33
Parent bin: Protein modification > phosphorylation > TKL protein kinase superfamily

Genes assigned to this bin (1):
- Ot_Chr3_g18713
